Tricarboxylic acid cycle in Catenisphaera adipataccumulans

Class: Carbohydrate metabolism. Proteins placed by automatic annotation (unreviewed entries).

Sub-pathway: (S)-malate from fumarate
Step 1 of 1: fumarate hydratase (EC 4.2.1.2). Genes: fumC (HNQ47_001167, A0A7W8FWD8)
  (S)-malate = fumarate + H2O [RHEA:12460]

Sub-pathway: isocitrate from oxaloacetate
Step 1 of 2: citrate synthase (unknown stereospecificity) (EC 2.3.3.16); citrate (Si)-synthase (EC 2.3.3.1). Genes: HNQ47_000858 (A0A7W8CYP0)
  oxaloacetate + acetyl-CoA + H2O = citrate + CoA + H(+) [RHEA:16845]
